A KEGG organism pathway
Organism: Halorubrum ruber (Prokaryotes > Archaea > Methanobacteriota > Halorubrum)
Derived from the reference map by orthology, which does not show that the pathway is active here.

[Reactions]
UDP-glucose => UDP-glucuronate. UDP-glucose + H2O + 2 NAD+ <=> UDP-glucuronate + 2 NADH + 2 H+ (R00286, EC 1.1.1.22). Catalysed by UDPglucose 6-dehydrogenase: J7656_09885, J7656_14425.
D-Glucuronolactone <=> D-Glucarate. D-Glucuronolactone + NAD+ + 2 H2O <=> D-Glucarate + NADH + H+ (R02957, EC 1.2.1.3). Catalysed by aldehyde dehydrogenase (NAD+): J7656_10395, J7656_10480.
2,5-Dioxopentanoate <=> 2-Oxoglutarate. 2,5-Dioxopentanoate + NADP+ + H2O <=> 2-Oxoglutarate + NADPH + H+ (R00264, EC 1.2.1.3). Catalysed by aldehyde dehydrogenase (NAD+): J7656_10395, J7656_10480.

Name of this pathway: Ascorbate and aldarate metabolism - Halorubrum ruber
KEGG pathway hss00053
Class: Metabolism > Carbohydrate metabolism
